Organism: endosymbiont of Bathymodiolus septemdierum str. Myojin knoll. Proteins placed by automatic annotation (unreviewed entries).

Other members. Genes: psd (BSEPE_0668, A0A0P0URD3)

Pathway: phosphatidylethanolamine biosynthesis (phospholipid metabolism) in endosymbiont of Bathymodiolus septemdierum str. Myojin knoll.
